Organism: Ananas comosus
Source: MapMan bin assignment (PLAZA 5.0)

Genes assigned to this bin (1):
- LOC109715339 (glutathione S-transferase T1)

MapMan bin: Redox homeostasis > glutathione-based redox regulation > glutathione S-transferase activities > class theta glutathione S-transferase
Identifier: 10.3.3.2
Parent bin: Redox homeostasis > glutathione-based redox regulation > glutathione S-transferase activities
